Organism: Acetatifactor muris. Proteins placed by automatic annotation (unreviewed entries).

Member: phosphatidylglycerol--prolipoprotein diacylglyceryl transferase (EC 2.5.1.145). Genes: lgt (AMURIS_04654, A0A2K4ZN67)
  L-cysteinyl-[prolipoprotein] + a 1,2-diacyl-sn-glycero-3-phospho-(1'-sn-glycerol) = an S-1,2-diacyl-sn-glyceryl-L-cysteinyl-[prolipoprotein] + sn-glycerol 1-phosphate + H(+) [RHEA:56712]

Pathway: lipoprotein biosynthesis (diacylglyceryl transfer) (protein modification) in Acetatifactor muris.
